Organism: Aotus nancymaae. Proteins placed by automatic annotation (unreviewed entries).

Sub-pathway: malonyl-CoA from acetyl-CoA
Step 1 of 1: acetyl-CoA carboxylase (EC 6.4.1.2). Genes: ENSANAG00000035922.1 (A0A2K5EUQ8), ENSANAG00000035253.1 (A0A2K5EUU1)
  hydrogencarbonate + acetyl-CoA + ATP = malonyl-CoA + ADP + phosphate + H(+) [RHEA:11308]

Pathway: malonyl-CoA biosynthesis (lipid metabolism) in Aotus nancymaae.
